Organism: Lotus japonicus
Source: MapMan bin assignment (MapMan store resource 543)

Component SecY1 (1):
lotjagi6g1v0198400

MapMan bin: Protein translocation > chloroplast > thylakoid membrane Sec1 translocation system
Identifier: 23.1.5
Parent bin: Protein translocation > chloroplast
Child terms with annotated genes: Protein translocation > chloroplast > thylakoid membrane Sec1 translocation system > component SecY1 (1)
